GDP-glucose biosynthesis

Organism: Zea mays CML228
Source: MaizeGDB_E2P2_CML228 E2P2 pathway table (computationally predicted pathway/genome database)

Identifier: PWY-5661
Pathway class: GDP-sugar Biosynthesis
Evidence in the reference record: experimental
References: PMID 13876631

Summary (from the reference record of this pathway):
About 50 different nucleoside diphosphate sugars have been isolated, and many of these have been shown to be intermediates in the biosynthesis of various types of complex carbohydrates [PMID 11082198]. These substances and the enzymes involved in their synthesis, i.e., the nueleoside diphosphate sugar pyrophosphorylases, have been found in many organisms, including microorganisms, plants and animals [PMID 6034677, 4880218, 4891956]. The biological synthesis of GDP-α-D-glucose was first described in 1961 in bovine mammary gland [PMID 13876631]. The authors found that it was synthesized from GTP and α-D-glucose 1-phosphate by the enzyme glucose-1-phosphate guanylyltransferase, which they partially purified. A similar enzyme was partially purified from human mast cell tumors [PMID 6034677]. That enzyme also had GDP-D-mannose pyrophosphorylase activity. Surprisingly, no further work has focused on this enzyme since the 1967 publication. A dimeric GDP-D-mannose pyrophosphorylase (EC 2.7.7.13) has been purified from pig liver, and was shown to have higher activity with GDP-α-D-glucose (assayed in the reverse direction) than with GDP-α-D-mannose [PMID 7688733]. The purified small subunit from that enzyme was able to catalyze the GDP-D-mannose pyrophosphorylase activity on its own, but had no activity with α-D-glucose 1-phosphate, prompting the authors to suggest that the (uncharacterized) large subunit may be responsible for the GDP-D-glucose pyrophosphorylase activity. This hypothesis has not been tested yet [PMID 11082198].

Steps:
1. D-glucopyranose + ATP => D-glucopyranose 6-phosphate + ADP + H+ (EC 2.7.1.1, 2.7.1.2; GLUCOKIN-RXN)
   enzyme: hexokinase, encoded by Zm00022ab077400, Zm00022ab122820, Zm00022ab142960, Zm00022ab155190, Zm00022ab156140, Zm00022ab288150, Zm00022ab289760, Zm00022ab298600, Zm00022ab359680, Zm00022ab369660, Zm00022ab433120, Zm00022ab445360, Zm00022ab460760
2. D-glucopyranose 6-phosphate <=> α-D-glucopyranose 1-phosphate (EC 5.4.2.2; PHOSPHOGLUCMUT-RXN)
   enzyme: phosphoglucomutase (alpha-D-glucose-1,6-bisphosphate-dependent), encoded by Zm00022ab055470, Zm00022ab161360, Zm00022ab218810, Zm00022ab245080, Zm00022ab279430, Zm00022ab311830, Zm00022ab314520
3. H+ + α-D-glucopyranose 1-phosphate + GTP => GDP-α-D-glucose + diphosphate (EC 2.7.7.34; 2.7.7.34-RXN)
   no enzyme is linked to this step in the database

Genes (20): Zm00022ab077400, Zm00022ab122820, Zm00022ab142960, Zm00022ab155190, Zm00022ab156140, Zm00022ab288150, Zm00022ab289760, Zm00022ab298600, Zm00022ab359680, Zm00022ab369660, Zm00022ab433120, Zm00022ab445360, Zm00022ab460760, Zm00022ab055470, Zm00022ab161360, Zm00022ab218810, Zm00022ab245080, Zm00022ab279430, Zm00022ab311830, Zm00022ab314520
